Ubiquitin mediated proteolysis - Numenius arquata (Eurasian curlew)
KEGG pathway narq04120
Organism: Numenius arquata (Eurasian curlew) (Eukaryotes > Animals > Birds > other Neoaves)
Genes are placed on KEGG's reference pathway by orthology. The organism may not use every step.
Only part of this genome's gene assignments is listed here.
Class: Genetic Information Processing > Folding, sorting and degradation

Protein ubiquitination plays an important role in eukaryotic cellular processes. It mainly functions as a signal for 26S proteasome dependent protein degradation. The addition of ubiquitin to proteins being degraded is performed by a reaction cascade consisting of three enzymes, named E1 (ubiquitin activating enzyme), E2 (ubiquitin conjugating enzyme), and E3 (ubiquitin ligase). Each E3 has specificity to its substrate, or proteins to be targeted by ubiquitination. Many E3s are discovered in eukaryotes and they are classified into four types: HECT type, U-box type, single RING-finger type, and multi-subunit RING-finger type. Multi-subunit RING-finger E3s are exemplified by cullin-Rbx E3s and APC/C. They consist of a RING-finger-containing subunit (RBX1 or RBX2) that functions to bind E2s, a scaffold-like cullin molecule, adaptor proteins, and a target recognizing subunit that binds substrates.

## Genes
UBA52 (141475371): ubiquitin-large subunit ribosomal protein L40e [K02927]
RPS27A (141466453): ubiquitin-small subunit ribosomal protein S27Ae [K02977]
SKP1 (141470246): S-phase kinase-associated protein 1 [K03094]
TRAF6 (141465693): TNF receptor-associated factor 6 [K03175; EC 2.3.2.27]
CUL1 (141464170): cullin 1 [K03347]
ANAPC1 (141474599): anaphase-promoting complex subunit 1 [K03348]
141473611: anaphase-promoting complex subunit 2 [K03349]
CDC27 (141474632): anaphase-promoting complex subunit 3 [K03350]
ANAPC5 (141472504): anaphase-promoting complex subunit 5 [K03352]
CDC16 (141479664): anaphase-promoting complex subunit 6 [K03353]
ANAPC7 (141472403): anaphase-promoting complex subunit 7 [K03354]
CDC23 (141469931): anaphase-promoting complex subunit 8 [K03355]
ANAPC10 (141469093): anaphase-promoting complex subunit 10 [K03357]
ANAPC11 (141472970): anaphase-promoting complex subunit 11 [K03358]
CDC26 (141473720): anaphase-promoting complex subunit 12 [K03359]
FBXW11 (141469795): F-box and WD-40 domain protein 1/11 [K03362]
BTRC (141472085): F-box and WD-40 domain protein 1/11 [K03362]
CDC20 (141467433): cell division cycle 20, cofactor of APC complex [K03363]
FZR1 (141475354): cell division cycle 20-like protein 1, cofactor of APC complex [K03364]
RBX1 (141479518): E3 ubiquitin-protein ligase RBX1 [K03868; EC 2.3.2.32]
CUL3 (141468817): cullin 3 [K03869]
CUL2 (141471282): cullin 2 [K03870]
VHL (141467664): von Hippel-Lindau disease tumor supressor [K03871]
ELOC (141463711): elongin-C [K03872]
SKP2 (141477206): F-box and leucine-rich repeat protein 1 (S-phase kinase-associated protein 2) [K03875]
SIAH1 (141471548): E3 ubiquitin-protein ligase SIAH1 [K04506; EC 2.3.2.27]
141465938: ubiquitin-conjugating enzyme E2 L3 [K04552; EC 2.3.2.23]
UBE2L3 (141472708): ubiquitin-conjugating enzyme E2 L3 [K04552; EC 2.3.2.23]
UBE2J2 (141473913): ubiquitin-conjugating enzyme E2 J2 [K04554; EC 2.3.2.23]
PRKN (141462670): parkin [K04556; EC 2.3.2.31]
UBE2K (141469324): ubiquitin-conjugating enzyme (huntingtin interacting protein 2) [K04649; EC 2.3.2.23]
SOCS1 (141471965): suppressor of cytokine signaling 1 [K04694]
SOCS3 (141472993): suppressor of cytokine signaling 3 [K04696]
PIAS1 (141470523): E3 SUMO-protein ligase PIAS1 [K04706; EC 2.3.2.-]
CBL (141474450): E3 ubiquitin-protein ligase CBL [K04707; EC 2.3.2.27]
XIAP (141464674): E3 ubiquitin-protein ligase XIAP [K04725; EC 2.3.2.27]
WWP2 (141471407): NEDD4-like E3 ubiquitin-protein ligase WWP2 [K05630; EC 2.3.2.26]
ITCH (141471022): E3 ubiquitin-protein ligase Itchy [K05632; EC 2.3.2.26]
MDM2 (141473872): E3 ubiquitin-protein ligase Mdm2 [K06643; EC 2.3.2.27]
UBE2C (141470716): ubiquitin-conjugating enzyme E2 C [K06688; EC 2.3.2.23]
UBE2D3 (141464667): ubiquitin-conjugating enzyme E2 D [K06689; EC 2.3.2.23]
UBE2D1 (141469670): ubiquitin-conjugating enzyme E2 D [K06689; EC 2.3.2.23]
UBE2D2 (141470528): ubiquitin-conjugating enzyme E2 D [K06689; EC 2.3.2.23]
MID1 (141470794): midline 1 [K08285; EC 2.3.2.27]
141472688: ubiquitin B/C [K08770]
UBB (141473191): ubiquitin B/C [K08770]
STUB1 (141478724): STIP1 homology and U-box containing protein 1 [K09561; EC 2.3.2.27]
FBXO2 (141473987): F-box protein 2 [K10099]
DDB2 (141466199): DNA damage-binding protein 2 [K10140]
COP1 (141467290): E3 ubiquitin-protein ligase RFWD2 [K10143; EC 2.3.2.27]
RCHY1 (141469291): RING finger and CHY zinc finger domain-containing protein 1 [K10144; EC 2.3.2.27]
FBXW7 (141464299): F-box and WD-40 domain protein 7 [K10260]
FBXW8 (141472544): F-box and WD-40 domain protein 8 [K10264]
KLHL13 (141464588): kelch-like protein 9/13 [K10447]
DET1 (141470398): de-etiolated-1 [K10571]
UBE2I (141471670): ubiquitin-conjugating enzyme E2 I [K10577]
UBE2J1 (141466916): ubiquitin-conjugating enzyme E2 J1 [K10578; EC 2.3.2.23]
UBE2M (141478001): ubiquitin-conjugating enzyme E2 M [K10579; EC 2.3.2.34]
UBE2N (141475972): ubiquitin-conjugating enzyme E2 N [K10580; EC 2.3.2.23]
UBE2QL1 (141463893): ubiquitin-conjugating enzyme E2Q-like protein 1 isoform X1 [K10582; EC 2.3.2.23]
UBE2Q2 (141470572): ubiquitin-conjugating enzyme E2 Q [K10582; EC 2.3.2.23]
UBE2Q1 (141475931): ubiquitin-conjugating enzyme E2 Q [K10582; EC 2.3.2.23]
UBE2Z (141474721): ubiquitin-conjugating enzyme E2 Z [K10585; EC 2.3.2.23]
BIRC6 (141476472): baculoviral IAP repeat-containing protein 6 (apollon) [K10586; EC 2.3.2.23]
UBE3A (141462584): ubiquitin-protein ligase E3 A [K10587; EC 2.3.2.26]
UBE3B (141472379): ubiquitin-protein ligase E3 B [K10588; EC 2.3.2.26]
UBE3C (141470790): ubiquitin-protein ligase E3 C [K10589; EC 2.3.2.26]
TRIP12 (141468350): E3 ubiquitin-protein ligase TRIP12 [K10590; EC 2.3.2.26]
NEDD4 (141470295): E3 ubiquitin-protein ligase NEDD4 [K10591; EC 2.3.2.26]
UBR5 (141463421): E3 ubiquitin-protein ligase EDD1 [K10593; EC 2.3.2.26]
HERC2 (141479181): E3 ubiquitin-protein ligase HERC2 [K10595; EC 2.3.2.26]
UBE4B (141473893): ubiquitin conjugation factor E4 B [K10597; EC 2.3.2.27]
PRPF19 (141466245): pre-mRNA-processing factor 19 [K10599; EC 2.3.2.27]
SYVN1 (141478572): E3 ubiquitin-protein ligase synoviolin [K10601; EC 2.3.2.27]
MGRN1 (141471654): E3 ubiquitin-protein ligase MGRN1 [K10604; EC 2.3.2.27]
FANCL (141466910): E3 ubiquitin-protein ligase FANCL [K10606; EC 2.3.2.27]
TRIM32 (141473750): tripartite motif-containing protein 32 [K10607; EC 2.3.2.27]
TRIM37 (141473391): tripartite motif-containing protein 37 [K10608; EC 2.3.2.27]
CUL4B (141465115): cullin 4 [K10609]
CUL4A (141472760): cullin 4 [K10609]
DDB1 (141465653): DNA damage-binding protein 1 [K10610]
CUL5 (141473415): cullin 5 [K10612]
SAE1 (141478672): ubiquitin-like 1-activating enzyme E1 A [K10684; EC 6.2.1.45]
UBA3 (141467765): NEDD8-activating enzyme E1 [K10686; EC 6.2.1.64]
UBE2W (141463819): ubiquitin-conjugating enzyme E2 W [K10688; EC 2.3.2.23, 2.3.2.25]
UBA6 (141464330): ubiquitin-activating enzyme E1-like protein 2 [K10699; EC 6.2.1.45]
ANAPC13 (141468888): anaphase-promoting complex subunit 13 [K12456]
BIRC2 (141478999): baculoviral IAP repeat-containing protein 2/3 [K16060]
BIRC7 (141470796): baculoviral IAP repeat-containing protein 7/8 [K16061]
141476554: E3 SUMO-protein ligase PIAS2 [K16063; EC 2.3.2.-]
PIAS2 (141476847): E3 SUMO-protein ligase PIAS2 [K16063; EC 2.3.2.-]
PIAS3 (141475871): E3 SUMO-protein ligase PIAS3 [K16064; EC 2.3.2.-]
PIAS4 (141475321): E3 SUMO-protein ligase PIAS4 [K16065; EC 2.3.2.27]
UBE2E3 (141462834): ubiquitin-conjugating enzyme E2 E [K20217; EC 2.3.2.23]
141466395: ubiquitin-conjugating enzyme E2 E [K20217; EC 2.3.2.23]
ANAPC15 (141467078): anaphase-promoting complex subunit 15 [K25228]
ANAPC16 (141469483): anaphase-promoting complex subunit 16 [K25229]
